Quorum sensing - Allostella vacuolata
KEGG pathway svc02024
Organism: Allostella vacuolata (Prokaryotes > Bacteria > Alphaproteobacteria > Allostella)
Projected from a reference pathway through KEGG orthologs, so not all of it need apply to this organism.
Class: Cellular Processes > Cellular community - prokaryotes

Quorum sensing (QS) is a regulatory system that allows bacteria to share information about cell density and adjust gene expression accordingly. All QS bacteria produce and release chemical signal molecules called autoinducers (AIs) that increase in concentration as a function of cell density. The most commonly studied AIs belong to one of the following three categories: acylated homoserine lactones, also referred to as AI-1, used by Gram-negative bacteria; peptide signals, used by Gram-positive bacteria; and AI-2, used by both Gram-negative and Gram-positive bacteria. QS can be divided into at least 4 steps: production of AIs by the bacterial cell; release of AIs, either actively or passively, into the surrounding environment; recognition of AIs by specific receptors; and leading to changes in gene regulation once they exceed a threshold concentration. The processes controlled by QS include virulence, competence, conjugation, antibiotic production, motility, sporulation, and biofilm formation.

Interactions and regulation (reference wiring, genes placed by orthology)
* Key: -> activation, -| inhibition, => induced expression, =| repressed expression, --- binding, -+- dissociation, ..> indirect effect, -/- lost interaction, ... state change.
* fnr => np20

Genes
* STVA_29410: hypothetical protein [K03666]
* STVA_29110: anthranilate synthase component I [K01657; EC 4.1.3.27]
* STVA_29090: aminodeoxychorismate/anthranilate synthase component II [K01658; EC 4.1.3.27]
* STVA_12980: phospho-2-dehydro-3-deoxyheptonate aldolase [K01626; EC 2.5.1.54]
* kdpE (STVA_37390): DNA-binding response regulator [K07667]
* STVA_06460: ABC transporter substrate-binding protein [K02055]
* STVA_21480: ABC transporter substrate-binding protein [K02055]
* STVA_28640: ABC transporter substrate-binding protein [K02055]
* STVA_14630: ABC transporter substrate-binding protein [K02055]
* STVA_43700: ABC transporter substrate-binding protein [K02055]
* STVA_50780: ABC transporter substrate-binding protein [K02055]
* STVA_02430: ABC transporter substrate-binding protein [K02055]
* STVA_53570: ABC transporter substrate-binding protein [K02055]
* STVA_12250: ABC transporter substrate-binding protein [K02055]
* STVA_10460: ABC transporter substrate-binding protein [K02055]
* STVA_53810: ABC transporter substrate-binding protein [K02055]
* STVA_20190: ABC transporter substrate-binding protein [K02055]
* STVA_27560: ABC transporter substrate-binding protein [K02055]
* STVA_18260: ABC transporter substrate-binding protein [K02055]
* STVA_33010: ABC transporter substrate-binding protein [K02055]
* STVA_47430: ABC transporter substrate-binding protein [K02055]
* STVA_47580: ABC transporter substrate-binding protein [K02055]
* STVA_20790: ABC transporter substrate-binding protein [K02055]
* STVA_29910: ABC transporter substrate-binding protein [K02055]
* STVA_33470: ABC transporter substrate-binding protein [K02055]
* STVA_33500: ABC transporter permease [K02053]
* STVA_06480: polyamine ABC transporter permease [K02053]
* STVA_21460: ABC transporter permease [K02053]
* STVA_28650: ABC transporter permease [K02053]
* STVA_28660: ABC transporter permease [K02053]
* STVA_14610: ABC transporter permease [K02053]
* STVA_43740: polyamine ABC transporter permease [K02053]
* STVA_50760: polyamine ABC transporter permease [K02053]
* STVA_02450: ABC transporter permease [K02053]
* STVA_12280: ABC transporter permease [K02053]
* STVA_10440: ABC transporter permease [K02053]
* STVA_10470: ABC transporter permease [K02053]
* STVA_53840: ABC transporter permease [K02053]
* STVA_20220: ABC transporter permease [K02053]
* STVA_18240: polyamine ABC transporter permease [K02053]
* STVA_32990: ABC transporter permease [K02053]
* STVA_47410: polyamine ABC transporter permease [K02053]
* STVA_47600: ABC transporter permease [K02053]
* STVA_20820: ABC transporter permease [K02053]
* STVA_29930: ABC transporter permease [K02053]
* STVA_43730: ABC transporter permease [K02054]
* STVA_06470: ABC transporter permease [K02054]
* STVA_21470: polyamine ABC transporter substrate-binding protein [K02054]
* STVA_14620: ABC transporter permease [K02054]
* STVA_50770: hypothetical protein [K02054]
* STVA_02440: ABC transporter permease [K02054]
* STVA_12270: ABC transporter permease [K02054]
* STVA_53830: polyamine ABC transporter permease [K02054]
* STVA_20210: ABC transporter permease [K02054]
* STVA_18250: polyamine ABC transporter substrate-binding protein [K02054]
* STVA_47400: ABC transporter permease [K02054]
* STVA_47570: ABC transporter permease [K02054]
* STVA_20810: ABC transporter permease [K02054]
* STVA_29920: ABC transporter permease [K02054]
* STVA_33490: ABC transporter permease [K02054]
* STVA_33000: ABC transporter permease [K02054]
* STVA_06450: spermidine/putrescine ABC transporter ATP-binding protein [K02052]
* STVA_28670: ABC transporter ATP-binding protein [K02052]
* STVA_14640: ABC transporter ATP-binding protein [K02052]
* STVA_43720: polyamine-transporting ATPase [K02052]
* STVA_50790: polyamine-transporting ATPase [K02052]
* STVA_02420: ABC transporter ATP-binding protein [K02052]
* STVA_17250: polyamine-transporting ATPase [K02052]
* STVA_12260: polyamine-transporting ATPase [K02052]
* STVA_10450: ABC transporter ATP-binding protein [K02052]
* STVA_53820: polyamine-transporting ATPase [K02052]
* STVA_20200: polyamine-transporting ATPase [K02052]
* STVA_18270: polyamine-transporting ATPase [K02052]
* STVA_33160: polyamine-transporting ATPase [K02052]
* potA (STVA_47420): polyamine-transporting ATPase [K02052]
* STVA_20800: polyamine-transporting ATPase [K02052]
* STVA_29900: ABC transporter ATP-binding protein [K02052]
* STVA_33480: polyamine-transporting ATPase [K02052]
* STVA_47590: spermidine/putrescine ABC transporter ATPase [K02052]
* STVA_42940: ABC transporter substrate-binding protein [K01999]
* STVA_49900: ABC transporter substrate-binding protein [K01999]
* STVA_08710: ethanolamine utilization protein EutJ [K01999]
* STVA_09040: ABC transporter substrate-binding protein [K01999]
* STVA_06880: ABC transporter substrate-binding protein [K01999]
* STVA_50840: ABC transporter ATP-binding protein [K01999]
* STVA_31210: branched chain amino acid ABC transporter substrate-binding protein [K01999]
* STVA_17050: amino acid ABC substrate-binding protein [K01999]
* STVA_39070: hypothetical protein [K01999]
* STVA_34000: ABC transporter permease [K01999]
* STVA_48560: ABC transporter substrate-binding protein [K01999]
* STVA_32520: branched chain amino acid ABC transporter substrate-binding protein [K01999]
* STVA_32620: branched chain amino acid ABC transporter substrate-binding protein [K01999]
* livJ (STVA_00640): branched chain amino acid ABC transporter substrate-binding protein [K01999]
* STVA_07780: ABC transporter substrate-binding protein [K01999]
* STVA_15180: branched-chain amino acid-binding protein [K01999]
* STVA_22120: hypothetical protein [K01999]
* STVA_42240: ABC transporter permease [K01999]
* STVA_30110: ABC transporter substrate-binding protein [K01999]
* STVA_30350: ABC transporter substrate-binding protein [K01999]
* STVA_26370: ABC transporter substrate-binding protein [K01999]
* STVA_33250: ABC transporter substrate-binding protein [K01999]
* STVA_14370: branched-chain amino acid ABC transporter substrate-binding protein [K01999]
* STVA_26390: hypothetical protein [K01997]
* STVA_42950: branched-chain amino acid ABC transporter permease [K01997]
* STVA_49930: branched-chain amino acid ABC transporter permease [K01997]
* STVA_08700: branched-chain amino acid ABC transporter permease [K01997]
* STVA_09030: branched-chain amino acid ABC transporter permease [K01997]
* STVA_06890: branched-chain amino acid ABC transporter permease [K01997]
* STVA_14390: branched-chain amino acid ABC transporter permease [K01997]
* STVA_50870: branched-chain amino acid ABC transporter permease [K01997]
* STVA_17010: branched-chain amino acid ABC transporter permease [K01997]
* STVA_31260: branched-chain amino acid ABC transporter permease [K01997]
* STVA_39080: branched-chain amino acid ABC transporter permease [K01997]
* STVA_48580: branched-chain amino acid ABC transporter permease [K01997]
* STVA_32530: branched-chain amino acid ABC transporter permease [K01997]
* STVA_07790: branched-chain amino acid ABC transporter permease [K01997]
* livH (STVA_15170): branched-chain amino acid ABC transporter permease [K01997]
* STVA_00670: branched-chain amino acid ABC transporter permease [K01997]
* STVA_30120: branched-chain amino acid ABC transporter permease [K01997]
* STVA_30340: ABC transporter permease [K01997, K01998]
* STVA_33260: branched-chain amino acid ABC transporter permease [K01997]
* STVA_00660: metal-dependent hydrolase [K01995, K01998]
* STVA_08690: branched-chain amino acid ABC transporter permease [K01995, K01998]
* STVA_32540: metal-dependent hydrolase [K01995, K01998]
* STVA_48570: branched-chain amino acid ABC transporter permease [K01998]
* STVA_42960: branched-chain amino acid ABC transporter permease [K01998]
* STVA_49940: branched-chain amino acid ABC transporter permease [K01998]
* STVA_06900: branched-chain amino acid ABC transporter permease [K01998]
* STVA_14380: branched-chain amino acid ABC transporter permease [K01998]
* STVA_50880: branched-chain amino acid ABC transporter permease [K01998]
* STVA_07800: branched-chain amino acid ABC transporter permease [K01998]
* livM_2 (STVA_15160): branched-chain amino acid ABC transporter permease [K01998]
* STVA_30130: branched-chain amino acid ABC transporter permease [K01998]
* livM_1 (STVA_09020): branched-chain amino acid ABC transporter permease [K01998]
* STVA_17020: branched-chain amino acid ABC transporter permease [K01998]
* STVA_31250: hypothetical protein [K01998]
* STVA_39090: branched-chain amino acid ABC transporter permease [K01998]
* livM_3 (STVA_33270): branched-chain amino acid ABC transporter permease [K01998]
* STVA_26400: hypothetical protein [K01998]
* STVA_42920: ABC transporter ATP-binding protein [K01995]
* STVA_49910: ABC transporter ATP-binding protein [K01995]
* STVA_09010: ABC transporter ATP-binding protein [K01995]
* STVA_06910: ABC transporter ATP-binding protein [K01995]
* STVA_14410: ABC transporter ATP-binding protein [K01995]
* STVA_50850: ABC transporter ATP-binding protein [K01995]
* STVA_17030: ABC transporter ATP-binding protein [K01995]
* STVA_31240: ABC transporter ATP-binding protein [K01995]
* STVA_39100: hypothetical protein [K01995]
* STVA_48600: ABC transporter ATP-binding protein [K01995]
* STVA_07810: ABC transporter ATP-binding protein [K01995]
* STVA_15150: ABC transporter ATP-binding protein [K01995]
* STVA_30140: ABC transporter ATP-binding protein [K01995]
* STVA_30330: ABC transporter ATP-binding protein [K01995]
* STVA_26410: ABC transporter ATP-binding protein [K01995]
* STVA_33280: ABC transporter ATP-binding protein [K01995]
* STVA_48550: ABC transporter ATP-binding protein [K01996]
* STVA_42930: ABC transporter ATP-binding protein [K01996]
* STVA_49920: ABC transporter ATP-binding protein [K01996]
* STVA_06920: ABC transporter ATP-binding protein [K01996]
* STVA_14400: ABC transporter ATP-binding protein [K01996]
* STVA_50860: ABC transporter ATP-binding protein [K01996]
* STVA_07820: ABC transporter ATP-binding protein [K01996]
* STVA_15140: ABC transporter ATP-binding protein [K01996]
* livF (STVA_00650): ABC transporter ATP-binding protein [K01996]
* STVA_30150: ABC transporter ATP-binding protein [K01996]
* STVA_30320: ABC transporter ATP-binding protein [K01996]
* STVA_08680: ABC transporter ATP-binding protein [K01996]
* STVA_09000: ABC transporter ATP-binding protein [K01996]
* STVA_31230: ABC transporter ATP-binding protein [K01996]
* STVA_17040: ABC transporter ATP-binding protein [K01996]
* STVA_39110: ABC transporter ATP-binding protein [K01996]
* STVA_32550: ABC transporter ATP-binding protein [K01996]
* STVA_26420: ABC transporter ATP-binding protein [K01996]
* braG (STVA_33290): ABC transporter ATP-binding protein [K01996]
* STVA_25920: hypothetical protein [K13075; EC 3.1.1.81]
* STVA_12220: AMP-dependent synthetase [K01897; EC 6.2.1.3]
* STVA_48590: AMP-dependent synthetase [K01897; EC 6.2.1.3]
* STVA_42010: acyl-CoA synthetase [K01897; EC 6.2.1.3]
* STVA_05390: acyl-CoA synthetase [K01897; EC 6.2.1.3]
* STVA_43750: AMP-binding protein [K01897; EC 6.2.1.3]
* STVA_50750: AMP-binding protein [K01897; EC 6.2.1.3]
* STVA_38840: long-chain acyl-CoA synthetase [K01897; EC 6.2.1.3]
* STVA_53560: AMP-binding protein [K01897; EC 6.2.1.3]
* fnr (STVA_22370): Crp/Fnr family transcriptional regulator [K10914]
* np20 (STVA_15840): transcriptional repressor [K09823]
* STVA_53370: GTP cyclohydrolase-2 [K01497; EC 3.5.4.25]
* STVA_31160: riboflavin biosynthesis protein RibD [K11752; EC 3.5.4.26, 1.1.1.193]
* STVA_32880: hypothetical protein [K11752; EC 3.5.4.26, 1.1.1.193]
* cusC (STVA_13730): adeC/adeK/oprM family multidrug efflux complex outer membrane factor [K18139]
* STVA_13470: RND transporter [K18139]
* STVA_06320: ABC transporter substrate-binding protein [K02035]
* STVA_06690: ABC transporter substrate-binding protein [K02035]
* STVA_21220: ABC transporter substrate-binding protein [K02035]
* STVA_21230: ABC transporter substrate-binding protein [K02035]
* STVA_21330: peptide ABC transporter [K02035]
* STVA_35520: peptide ABC transporter substrate-binding protein [K02035]
* STVA_43010: peptide ABC transporter substrate-binding protein [K02035]
* STVA_45070: ABC di/peptide transporter substrate-binding protein [K02035]
* STVA_45340: ABC transporter substrate-binding protein [K02035]
* STVA_07420: peptide ABC transporter substrate-binding protein [K02035]
* STVA_07440: peptide ABC transporter substrate-binding protein [K02035]
* STVA_21740: ABC transporter substrate-binding protein [K02035]
* STVA_36380: ABC transporter substrate-binding protein [K02035]
* STVA_36400: ABC transporter substrate-binding protein [K02035]
* STVA_36410: ABC transporter substrate-binding protein [K02035]
* STVA_36460: ABC transporter substrate-binding protein [K02035]
* STVA_36480: ABC transporter substrate-binding protein [K02035]
* STVA_36510: ABC transporter substrate-binding protein [K02035]
* STVA_36520: ABC transporter substrate-binding protein [K02035]
* STVA_09290: solute-binding transporter (periplasmic) [K02035]
* STVA_10150: hypothetical protein [K02035]
* dppAch2 (STVA_10230): ABC transporter substrate-binding protein [K02035]
* STVA_53480: ABC transporter substrate-binding protein [K02035]
* STVA_53490: ABC transporter substrate-binding protein [K02035]
* STVA_12080: ABC transporter substrate-binding protein [K02035]
* STVA_12350: peptide ABC transporter substrate-binding protein [K02035]
* STVA_41000: ABC transporter substrate-binding protein [K02035]
* STVA_48330: ABC transporter substrate-binding protein [K02035]
* STVA_10550: ABC transporter substrate-binding protein [K02035]
* STVA_10730: peptide ABC transporter substrate-binding protein [K02035]
* STVA_53710: peptide ABC transporter substrate-binding protein [K02035]
* STVA_20300: peptide-binding protein [K02035]
* STVA_48830: ABC transporter substrate-binding protein [K02035]
* STVA_14860: ABC transporter substrate-binding protein [K02035]
* STVA_36880: ABC transporter substrate-binding protein [K02035]
* STVA_10980: ABC transporter substrate-binding protein [K02035]
* STVA_18460: peptide ABC transporter substrate-binding protein [K02035]
* STVA_05990: ABC transporter substrate-binding protein [K02035]
* STVA_06000: ABC transporter substrate-binding protein [K02035]
* STVA_06010: ABC transporter substrate-binding protein [K02035]
* STVA_06020: ABC transporter substrate-binding protein [K02035]
* STVA_06030: ABC transporter substrate-binding protein [K02035]
* STVA_06040: ABC transporter substrate-binding protein [K02035]
* STVA_06170: diguanylate phosphodiesterase [K02035]
* STVA_49500: ABC transporter substrate-binding protein [K02035]
* STVA_49510: ABC transporter substrate-binding protein [K02035]
* STVA_49600: ABC transporter substrate-binding protein [K02035]
* STVA_00760: ABC transporter substrate-binding protein [K02035]
* STVA_22830: ABC transporter substrate-binding protein [K02035]
* STVA_44670: ABC transporter substrate-binding protein [K02035]
* STVA_04310: peptide ABC transporter substrate-binding protein [K02035]
* STVA_19080: peptide ABC transporter substrate-binding protein [K02035]
* STVA_51930: binding-protein-dependent transporter [K02035]
* STVA_51990: ABC transporter substrate-binding protein [K02035]
* STVA_33670: ABC transporter substrate-binding protein [K02035]
* STVA_33680: ABC transporter substrate-binding protein [K02035]
* STVA_38220: ABC transporter substrate-binding protein [K02035]
* gsiB (STVA_11920): glutathione-binding protein GsiB [K02035]
* STVA_36960: peptide ABC transporter substrate-binding protein [K02035]
* STVA_19710: peptide ABC transporter substrate-binding protein [K02035]
* STVA_45510: ABC transporter substrate-binding protein [K02035]
* STVA_51980: glutathione ABC transporter permease [K02033]
* STVA_00770: ABC transporter permease [K02033]
* STVA_06330: ABC transporter permease [K02033]
* STVA_21240: ABC transporter permease [K02033]
* STVA_45060: ABC di/oligopeptide transporter inner membrane subunit [K02033]
* STVA_21750: ABC transporter permease [K02033]
* STVA_36530: ABC transporter permease [K02033]
* STVA_09280: ABC transporter permease [K02033]
* STVA_38230: ABC transporter permease [K02033]
* STVA_10140: ABC transporter permease [K02033]
* STVA_10220: peptide ABC transporter permease [K02033]
* appB_3 (STVA_53470): peptide ABC transporter permease [K02033]
* appB_1 (STVA_12020): peptide ABC transporter permease [K02033]
* STVA_12360: ABC transporter permease [K02033]
* appB_2 (STVA_48340): peptide ABC transporter permease [K02033]
* STVA_10530: ABC transporter permease [K02033]
* STVA_53720: peptide ABC transporter [K02033]
* STVA_20290: peptide ABC transporter [K02033]
* dppB (STVA_14850): ABC transporter permease [K02033]
* STVA_36980: peptide ABC transporter permease [K02033]
* STVA_10990: peptide ABC transporter [K02033]
* STVA_18470: ABC transporter permease [K02033]
* STVA_06050: ABC transporter permease [K02033]
* STVA_06160: peptide ABC transporter permease [K02033]
* STVA_49470: ABC transporter permease [K02033]
* STVA_49590: ABC transporter permease [K02033]
* STVA_44660: ABC transporter permease [K02033]
* STVA_19090: ABC transporter permease [K02033]
* STVA_19730: peptide ABC transporter permease [K02033]
* STVA_45330: peptide ABC transporter permease [K02033]
* STVA_11910: peptide ABC transporter permease [K02033]
* STVA_06340: ABC transporter permease [K02034]
* STVA_21250: ABC transporter permease [K02034]
* STVA_45050: peptide ABC transporter permease [K02034]
* STVA_45320: dipeptide ABC transporter permease DppC [K02034]
* STVA_21760: ABC transporter permease [K02034]
* STVA_36540: ABC transporter permease [K02034]
* STVA_09270: ABC transporter permease [K02034]
* STVA_38240: ABC transporter permease [K02034]
* STVA_10130: peptide ABC transporter permease [K02034]
* STVA_10210: cytochrome c550 [K02034]
* STVA_53460: peptide ABC transporter permease [K02034]
* STVA_12010: peptide ABC transporter permease [K02034]
* STVA_12370: peptide ABC transporter permease [K02034]
* STVA_48350: peptide ABC transporter permease [K02034]
* STVA_10520: ABC transporter permease [K02034]
* STVA_53730: peptide ABC transporter permease [K02034]
* STVA_20280: ABC transporter permease [K02034]
* STVA_14840: ABC transporter permease [K02034]
* STVA_36970: hypothetical protein [K02034]
* STVA_11000: binding-protein-dependent transport system membrane protein [K02034]
* STVA_18480: ABC transporter permease [K02034]
* STVA_06060: ABC transporter permease [K02034]
* STVA_06150: peptide ABC transporter permease [K02034]
* STVA_49460: ABC transporter permease [K02034]
* STVA_49580: ABC transporter permease [K02034]
* STVA_00780: ABC transporter permease [K02034]
* STVA_44650: ABC transporter permease [K02034]
* oppC_1 (STVA_11900): peptide ABC transporter substrate-binding protein [K02034]
* STVA_19100: ABC transporter permease [K02034]
* STVA_51970: ABC transporter permease [K02034]
* oppC_2 (STVA_19720): peptide ABC transporter substrate-binding protein [K02034]
* STVA_19690: ABC transporter ATP-binding protein [K02031]
* STVA_06350: hypothetical protein [K02031, K02032]
* STVA_21260: ABC transporter ATP-binding protein [K02031]
* STVA_45040: ABC transporter ATP-binding protein [K02031]
* STVA_45310: dipeptide/oligopeptide/nickel ABC transporter ATP-binding protein [K02031]
* STVA_21770: ABC transporter ATP-binding protein [K02031]
* STVA_36550: ATP-binding protein [K02031, K02032]
* STVA_09260: ABC transporter ATP-binding protein [K02031]
* STVA_38320: ABC transporter ATP-binding protein [K02031]
* STVA_12000: peptide ABC transporter ATP-binding protein [K02031]
* STVA_48360: ABC transporter ATP-binding protein [K02031]
* STVA_10510: ABC transporter ATP-binding protein [K02031]
* STVA_53740: ABC transporter ATP-binding protein [K02031, K02032]
* STVA_36990: hypothetical protein [K02031, K02032]
* STVA_11010: ABC transporter ATP-binding protein [K02031, K02032]
* STVA_18490: ABC transporter ATP-binding protein [K02031, K02032]
* STVA_06070: ABC transporter ATP-binding protein [K02031]
* STVA_20340: ABC transporter ATP-binding protein [K02031]
* STVA_49490: ABC transporter ATP-binding protein [K02031]
* STVA_49570: ABC transporter ATP-binding protein [K02031, K02032]
* STVA_00790: ABC transporter ATP-binding protein [K02031]
* STVA_44640: ABC transporter ATP-binding protein [K02031, K02032]
* STVA_11890: ABC transporter ATP-binding protein [K02031]
* STVA_19110: ABC transporter ATP-binding protein [K02031, K02032]
* STVA_52030: peptide ABC transporter ATP-binding protein [K02031]
* STVA_12380: ABC transporter ATP-binding protein [K02031]
* STVA_10120: ABC transporter ATP-binding protein [K02031]
* STVA_10200: ABC transporter ATP-binding protein [K02031]
* STVA_14930: ABC transporter ATP-binding protein [K02031]
* STVA_21270: peptide ABC transporter ATP-binding protein [K02032]
* STVA_45030: ABC transporter ATP-binding protein [K02032]
* dppF (STVA_09250): ABC transporter ATP-binding protein [K02032]
* STVA_52040: peptide ABC transporter ATP-binding protein [K02032]
* STVA_14900: ABC transporter ATP-binding protein [K02032]
* STVA_10160: ABC transporter ATP-binding protein [K02032]
* STVA_19680: ABC transporter ATP-binding protein [K02032]
* STVA_12390: ABC transporter ATP-binding protein [K02032]
* STVA_10500: ABC transporter ATP-binding protein [K02032]
* STVA_06080: ABC transporter ATP-binding protein [K02032]
* yidC (STVA_47490): membrane protein insertase YidC [K03217]
* secE (STVA_39750): protein translocase subunit SecE [K03073]
* STVA_29140: hypothetical protein [K03075]
* secY (STVA_39420): protein translocase subunit SecY [K03076]
* STVA_37770: hypothetical protein [K03210]
* secA (STVA_51090): protein translocase subunit SecA [K03070; EC 7.4.2.8]
* STVA_54420: hypothetical protein [K03110]
* secB (STVA_53040): protein-export protein SecB [K03071]
* ffh (STVA_01840): signal recognition particle protein [K03106; EC 3.6.5.4]

Compounds on the reference map, across all species
Oxygen; Orthophosphate; Sulfate; Succinate semialdehyde; 4-Aminobutanoate; L-Noradrenaline; L-Adrenaline; L-Fucose; N-Butyryl-L-homoserine lactone; N-(3-Oxooctanoyl)homoserine lactone; N-Heptanoylhomoserine lactone; N-(3-Hydroxy-7-cis-tetradecenoyl)homoserine lactone; 2-Heptyl-3-hydroxy-quinolone; AI-2; 3',5'-Cyclic diGMP; CAI-1; N-Acyl-L-homoserine lactone; cis-11-Methyl-2-dodecenoic acid; 2-Heptyl-4(1H)-quinolone; N-(4-Coumaroyl)-L-homoserine lactone; (4S)-4-Hydroxy-5-phosphooxypentane-2,3-dione; N-(3-Hydroxybutanoyl)-L-homoserine lactone; N-Hexanoyl-L-homoserine lactone; N-(3-Oxohexanoyl)-L-homoserine lactone; N-Octanoyl-L-homoserine lactone; N-3-Hydroxyoctanoyl-L-homoserine lactone; N-3-Oxo-dodecanoyl-L-homoserine lactone; cis-2-Dodecenoic acid; AIP-1; CSP; CSP; Blp; SHP2; SHP3; cCF10; iCF10; cAD1; iAD1; ComX pheromone; PhrA pentapeptide; PhrC pentapeptide; PhrE pentapeptide; PhrF pentapeptide; PhrG pentapeptide; PhrH pentapeptide; PhrK pentapeptide; NprX peptide; PapR peptide; AIP-2; AIP-3; AIP-4; AgrD peptide; AgrD1 peptide; GBAP; R-THMF

Related pathways
* Flagellar assembly
